# Cell wall organisation > cell wall proteins > hydroxyproline-rich glycoprotein activities > arabinogalactan-protein activities > arabinogalactan protein glycosylation > hydroxyproline O-galactosyltransferase (GALT)

Organism: Cucumis sativus
Source: MapMan bin assignment (MapMan store resource 536)

Genes assigned to this bin (4):
- csav3_1g008060
- csav3_3g015390
- csav3_5g032120
- csav3_6g052080

Identifier: 21.4.1.1.5.1
Parent bin: Cell wall organisation > cell wall proteins > hydroxyproline-rich glycoprotein activities > arabinogalactan-protein activities > arabinogalactan protein glycosylation
